Butanoate metabolism in Lysinibacillus manganicus DSM 26584
Subsystem of EMBL GEMs Lysinibacillus manganicus DSM 26584, a genome-scale metabolic model of Lysinibacillus manganicus DSM 26584. It holds 3 reactions and 2 genes.
The model file names no subsystems; reactions are grouped by the subsystem or pathway that their identifiers have in BiGG, VMH, KEGG or MetaCyc, so a group may be only a fragment of its pathway.

1. Acetoin dehydrogenase (ACTD), EC 1.1.1.303
   NAD+ + R Acetoin -> H+ + NADH + Diacetyl  (cytosol)
   Genes: WP_036184708.1

2. Acetoin dehydrogenase (ACTDa)
   NADP+ + R Acetoin -> H+ + NADPH + Diacetyl  (cytosol)
   Genes: WP_036184708.1

3. HCO3 equilibration reaction (HCO3E), EC 4.2.1.1
   CO2 + H2O <-> H+ + Bicarbonate  (cytosol)
   Genes: WP_036188788.1 (can also be spontaneous)